patterned macular dystrophy
Mus musculus, Rat Genome Database disease ontology annotations

A macular degeneration characterized by abnormal accumulation of lipofuscin in the retinal pigment epithelium in a distinct pattern, patterns include; reticular ('fishnet-like'), macroreticular ('spider-shaped'), and butterfly-shaped.

Identifier: DOID:0060863
Synonyms: butterfly dystrophy of retinal pigment epithelium; butterfly-shaped pigmentary macular dystrophy; butterfly-shaped pigment dystrophy of the fovea; patterned dystrophy of retinal pigment epithelium
Parent terms: is a dystrophies primarily involving the retinal pigment epithelium; is a macular degeneration
Child terms with annotated genes: patterned macular dystrophy 2 (1); patterned macular dystrophy 3 (1); patterned macular dystrophy 1 (1)
Evidence codes: ISO sequence orthology

Genes annotated directly (4):
- Ctnna1 (catenin alpha 1): ISO from CTD PMID:26691986
- Htra1 (HtrA serine peptidase 1): susceptibility, ISO PMID:22893068
- Mapkapk3 (mitogen-activated protein kinase-activated protein kinase 3): ISO from CTD
- Prph2 (peripherin 2): ISO from CTD; ISO from ClinVar PMID:10627133; ISO PMID:15370544; 3 more
